Cell cycle organisation > organelle division > mitochondrion and peroxisome division > peroxisomal fission factor (PEX11)
Amborella trichopoda, MapMan bin assignment (PLAZA 5.0)

Identifier: 13.6.2.5
Parent bin: Cell cycle organisation > organelle division > mitochondrion and peroxisome division

Genes assigned to this bin (2):
- ATR0787G130
- ATR0796G061
